Organism: Deinococcus marmoris. Proteins placed by automatic annotation (unreviewed entries).

Sub-pathway: L-alanine and anthranilate from L-kynurenine
Step 1 of 1: kynureninase (EC 3.7.1.3). Genes: kynU (BOO71_0013144, A0A1U7NT08)
  3-hydroxy-L-kynurenine + H2O = 3-hydroxyanthranilate + L-alanine + H(+) [RHEA:25143]
  L-kynurenine + H2O = anthranilate + L-alanine + H(+) [RHEA:16813]

Pathway: L-kynurenine degradation (amino-acid degradation) in Deinococcus marmoris.
